Pathway: Glycine, serine and threonine metabolism - Cyanobium gracile
KEGG pathway cgc00260
Organism: Cyanobium gracile (Prokaryotes > Bacteria > Cyanobacteriota > Cyanobium)
Genes are placed on KEGG's reference pathway by orthology. The organism may not use every step.
Class: Metabolism > Amino acid metabolism

[Threonine biosynthesis, aspartate => homoserine => threonine (module M00018, complete in this genome)]
1. L-Aspartate => 4-Phospho-L-aspartate. ATP + L-Aspartate <=> ADP + 4-Phospho-L-aspartate (R00480, EC 2.7.2.4). Catalysed by aspartate kinase: Cyagr_2280.
2. 4-Phospho-L-aspartate => L-Aspartate 4-semialdehyde. L-Aspartate 4-semialdehyde + Orthophosphate + NADP+ <=> 4-Phospho-L-aspartate + NADPH + H+ (R02291, EC 1.2.1.11). Catalysed by aspartate-semialdehyde dehydrogenase: Cyagr_2292.
3. L-Aspartate 4-semialdehyde <=> L-Homoserine. L-Homoserine + NAD+ <=> L-Aspartate 4-semialdehyde + NADH + H+ (R01773, EC 1.1.1.3). Catalysed by homoserine dehydrogenase: Cyagr_3271. Alternatively: L-Homoserine + NADP+ <=> L-Aspartate 4-semialdehyde + NADPH + H+ (R01775, EC 1.1.1.3). Catalysed by homoserine dehydrogenase: Cyagr_3271.
4. L-Homoserine => O-Phospho-L-homoserine. ATP + L-Homoserine <=> ADP + O-Phospho-L-homoserine (R01771, EC 2.7.1.39). Catalysed by homoserine kinase: Cyagr_0392.
5. O-Phospho-L-homoserine => L-Threonine. O-Phospho-L-homoserine + H2O <=> L-Threonine + Orthophosphate (R01466, EC 4.2.3.1). Catalysed by threonine synthase: Cyagr_0723, Cyagr_2392.

[Glycine cleavage system (module M00621, complete in this genome)]
1. Glycine + Lipoylprotein <=> [Protein]-S8-aminomethyldihydrolipoyllysine + CO2 (R03425, EC 1.4.4.2). Catalysed by glycine cleavage system P protein (glycine dehydrogenase): Cyagr_2714.
2. [Protein]-S8-aminomethyldihydrolipoyllysine + Tetrahydrofolate <=> Dihydrolipoylprotein + 5,10-Methylenetetrahydrofolate + Ammonia (R04125, EC 2.1.2.10). Catalysed by glycine cleavage system T protein (aminomethyltransferase): Cyagr_2523.
3. Dihydrolipoylprotein => Lipoylprotein. Dihydrolipoylprotein + NAD+ <=> Lipoylprotein + NADH + H+ (R03815, EC 1.8.1.4). Catalysed by dihydrolipoyl dehydrogenase: Cyagr_1333.
4. From the substrate of step 2: Glycine + Tetrahydrofolate => Ammonia + 5,10-Methylenetetrahydrofolate. Glycine + Tetrahydrofolate + NAD+ <=> 5,10-Methylenetetrahydrofolate + Ammonia + CO2 + NADH + H+ (R01221, EC 1.4.1.27). Catalysed by glycine cleavage system P protein (glycine dehydrogenase): Cyagr_2714; dihydrolipoyl dehydrogenase: Cyagr_1333; glycine cleavage system T protein (aminomethyltransferase): Cyagr_2523; glycine cleavage system H protein: Cyagr_2713.

[Further reactions]
  Glycine <=> L-Serine. 5,10-Methylenetetrahydrofolate + Glycine + H2O <=> Tetrahydrofolate + L-Serine (R00945, EC 2.1.2.1). Catalysed by glycine hydroxymethyltransferase: Cyagr_2074.
  L-Serine => Pyruvate. L-Serine <=> Pyruvate + Ammonia (R00220, EC 4.3.1.19). Catalysed by threonine dehydratase: Cyagr_0626.
  3-Phospho-D-glycerate <=> 3-Phosphonooxypyruvate. 3-Phospho-D-glycerate + NAD+ <=> 3-Phosphonooxypyruvate + NADH + H+ (R01513, EC 1.1.1.95). Catalysed by D-3-phosphoglycerate dehydrogenase / 2-oxoglutarate reductase: Cyagr_3137.
  L-2,4-Diaminobutanoate => 1,3-Diaminopropane. L-2,4-Diaminobutanoate <=> 1,3-Diaminopropane + CO2 (R07650, EC 4.1.1.86). Catalysed by L-2,4-diaminobutyrate decarboxylase: Cyagr_0479.
  Glycine <=> Glyoxylate. Glycine + 2-Oxoglutarate <=> Glyoxylate + L-Glutamate (R00372, EC 2.6.1.44). Catalysed by alanine-glyoxylate transaminase / serine-glyoxylate transaminase / serine-pyruvate transaminase: Cyagr_0477.
  L-Threonine => 2-Oxobutanoate. L-Threonine <=> 2-Oxobutanoate + Ammonia (R00996, EC 4.3.1.19). Catalysed by threonine dehydratase: Cyagr_0626.
  L-Serine <=> Hydroxypyruvate. L-Serine + Pyruvate <=> Hydroxypyruvate + L-Alanine (R00585, EC 2.6.1.51). Catalysed by alanine-glyoxylate transaminase / serine-glyoxylate transaminase / serine-pyruvate transaminase: Cyagr_0477.
  L-Serine <=> Glycine. L-Serine + Glyoxylate <=> Hydroxypyruvate + Glycine (R00588, EC 2.6.1.45). Catalysed by alanine-glyoxylate transaminase / serine-glyoxylate transaminase / serine-pyruvate transaminase: Cyagr_0477.
  L-Serine => L-Tryptophan. L-Serine + Indoleglycerol phosphate <=> L-Tryptophan + D-Glyceraldehyde 3-phosphate + H2O (R02722, EC 4.2.1.20). Catalysed by tryptophan synthase alpha chain: Cyagr_3345; tryptophan synthase beta chain: Cyagr_2866.
  D-Glycerate => 3-Phospho-D-glycerate. ATP + D-Glycerate <=> ADP + 3-Phospho-D-glycerate (R01514, EC 2.7.1.31). Catalysed by D-glycerate 3-kinase: Cyagr_0718.
  2-Phospho-D-glycerate <=> 3-Phospho-D-glycerate (R01518, EC 5.4.2.12). Catalysed by 2,3-bisphosphoglycerate-independent phosphoglycerate mutase: Cyagr_3150.

[Modules complete in this genome]
  Threonine biosynthesis, aspartate => homoserine => threonine (M00018)
  Glycine cleavage system (M00621)
